Gut microbiome atlas model msp_1173c: Glycerophospholipid metabolism
Organism: unclassified Oscillospiraceae (metagenomic species pangenome msp_1173c)
5 reactions.
The model file names no subsystems; reactions are grouped by the subsystem or pathway that their identifiers have in BiGG, VMH, KEGG or MetaCyc, so a group may be only a fragment of its pathway.

1. sn-Glycerol-3-phosphate:NAD+ 2-oxidoreductase (rxn00611), EC 1.1.1.8, 1.1.1.94, 1.1.1.261
   NADH + H+ + Glycerone-phosphate => NAD + Glycerol-3-phosphate  (cytosol)

2. ATP:ethanolamine O-phosphotransferase (rxn01071), EC 2.7.1.82
   ATP + Aminoethanol => ADP + Phosphoethanolamine  (cytosol)

3. CTP:phosphatidate cytidyltransferase (rxn06043), EC 2.7.7.41
   CTP + 1,2-diacyl-sn-glycerol 3-phosphate <=> PPi + CDP-diacylglycerol  (cytosol)

4. Phosphatidylglycerophosphate phosphohydrolase (rxn06080), EC 3.1.3.27
   H2O + Phosphatidylglycerophosphate => Phosphate + H+ + Phosphatidylglycerol  (cytosol)

5. cardiolipin synthase (rxn07267), EC 2.7.8.-
   2 Phosphatidylglycerol <=> Glycerol + Cardiolipin  (cytosol)